Glutathione metabolism in unclassified Clostridiales 5 (metagenomic species pangenome msp_0319)
Subsystem of Gut microbiome atlas model msp_0319, a genome-scale metabolic model of unclassified Clostridiales 5 (metagenomic species pangenome msp_0319). It holds 7 reactions.
The model file names no subsystems; reactions are grouped by the subsystem or pathway that their identifiers have in BiGG, VMH, KEGG or MetaCyc, so a group may be only a fragment of its pathway.

1. S-adenosylmethioninamine:cadaverine 3-aminopropyltransferase, EC 2.5.1.16
   S-Adenosylmethioninamine + Cadaverine -> H+ + 5-Methylthioadenosine + Aminopropylcadaverine  (cytosol)

2. glutathione:NADP+ oxidoreductase, EC 1.6.4.2, 1.8.1.7
   NADPH + H+ + Oxidized glutathione -> NADP + 2 GSH  (cytosol)

3. Glutathione:hydrogen-peroxide oxidoreductase, EC 1.11.1.9
   H2O2 + 2 GSH -> 2 H2O + Oxidized glutathione  (cytosol)

4. glutathione hydralase (periplasmic), EC 2.3.2.2, 3.4.11.4
   H2O + GSH <-> L-Glutamate + Cys-Gly  (cytosol)

5. membrane alanyl aminopeptidase, EC 3.4.11.2, 3.4.11.1, 3.4.11.23, 3.4.13.3
   H2O + Cys-Gly <-> Glycine + L-Cysteine  (cytosol)

6. 2'-deoxyribonucleoside-diphosphate:tryparedoxin-disulfide, EC 1.17.4.1
   H2O + 2'-Deoxyribonucleoside diphosphate + Tryparedoxin disulfide -> 2 H+ + Ribonucleoside diphosphate + Tryparedoxin  (cytosol)

7. 2'-deoxyribonucleoside-diphosphate:trypanothione-disulfide, EC 1.17.4.1
   TSH + Ribonucleoside diphosphate -> H2O + TSST + 2'-Deoxyribonucleoside diphosphate  (cytosol)